UDP-D-glucuronate biosynthesis (from myo-inositol)

Organism: Chara braunii
Source: Plant Reactome R-CBA-1119431

Inferred computationally, by protein orthology, from the curated rice pathway; names of forms and residue numbers follow that pathway's proteins.

Parent pathway: Carbohydrate metabolism

Steps in order:

Reaction 1: Glucuronokinase
Inputs: GlcA + ATP
Outputs: alpha-D-glucuronate 1-phosphate + ADP
Location: cytosol
Enzyme or catalyst: CBR_g3618, glucuronokinase activity (EC 2.7.1.43)
Where:
  GlcA = D-glucuronate
  alpha-D-glucuronate 1-phosphate = D-glucuronate 1-phosphate
Next: step 2

Reaction 2: Glucuronate-1-phosphate uridylyltransferase
Inputs: alpha-D-glucuronate 1-phosphate + UTP
Outputs: UDP-GlcA + PPi
Location: cytosol
Enzyme or catalyst: CBR_g38016, glucuronate-1-phosphate uridylyltransferase activity (EC 2.7.7.44)
Where:
  UDP-GlcA = UDP-alpha-D-glucuronate(3-)

Members (2): CBR_g3618, CBR_g38016